A KEGG organism pathway
Organism: Rahnella victoriana (Prokaryotes > Bacteria > Enterobacteria > Rahnella)
Projected from a reference pathway through KEGG orthologs, so not all of it need apply to this organism.

Reactions
* L-Leucine <=> 4-Methyl-2-oxopentanoate. L-Leucine + 2-Oxoglutarate <=> 4-Methyl-2-oxopentanoate + L-Glutamate (R01090, EC 2.6.1.42). Catalysed by branched-chain amino acid aminotransferase: J9880_06885.
* Enzyme N6-(dihydrolipoyl)lysine => Enzyme N6-(lipoyl)lysine. Enzyme N6-(dihydrolipoyl)lysine + NAD+ <=> Enzyme N6-(lipoyl)lysine + NADH + H+ (R07618, EC 1.8.1.4). Catalysed by dihydrolipoyl dehydrogenase: lpdA (J9880_04035).
* 2-Methylbut-2-enoyl-CoA => (2S,3S)-3-Hydroxy-2-methylbutanoyl-CoA. (2S,3S)-3-Hydroxy-2-methylbutanoyl-CoA <=> 2-Methylbut-2-enoyl-CoA + H2O (R04204, EC 4.2.1.17). Catalysed by 3-hydroxyacyl-CoA dehydrogenase / enoyl-CoA hydratase / 3-hydroxybutyryl-CoA epimerase: fadJ (J9880_13860); 3-hydroxyacyl-CoA dehydrogenase / enoyl-CoA hydratase / 3-hydroxybutyryl-CoA epimerase / enoyl-CoA isomerase: fadB (J9880_06270).
* (2S,3S)-3-Hydroxy-2-methylbutanoyl-CoA <=> 2-Methylacetoacetyl-CoA. (2S,3S)-3-Hydroxy-2-methylbutanoyl-CoA + NAD+ <=> 2-Methylacetoacetyl-CoA + NADH + H+ (R04203, EC 1.1.1.35). Catalysed by 3-hydroxyacyl-CoA dehydrogenase / enoyl-CoA hydratase / 3-hydroxybutyryl-CoA epimerase: fadJ; 3-hydroxyacyl-CoA dehydrogenase / enoyl-CoA hydratase / 3-hydroxybutyryl-CoA epimerase / enoyl-CoA isomerase: fadB.
* 2-Methylacetoacetyl-CoA => Propanoyl-CoA + Acetyl-CoA. Propanoyl-CoA + Acetyl-CoA <=> CoA + 2-Methylacetoacetyl-CoA (R00927, EC 2.3.1.16). Catalysed by acetyl-CoA acyltransferase: fadA (J9880_06275), fadI (J9880_13855).
* Acetyl-CoA <=> Acetoacetyl-CoA. 2 Acetyl-CoA <=> CoA + Acetoacetyl-CoA (R00238, EC 2.3.1.16). Catalysed by acetyl-CoA acyltransferase: fadA, fadI.
* 2-Methylprop-2-enoyl-CoA => (S)-3-Hydroxyisobutyryl-CoA. 2-Methylprop-2-enoyl-CoA + H2O <=> (S)-3-Hydroxyisobutyryl-CoA (R04224, EC 4.2.1.17). Catalysed by 3-hydroxyacyl-CoA dehydrogenase / enoyl-CoA hydratase / 3-hydroxybutyryl-CoA epimerase: fadJ; 3-hydroxyacyl-CoA dehydrogenase / enoyl-CoA hydratase / 3-hydroxybutyryl-CoA epimerase / enoyl-CoA isomerase: fadB.
* (S)-3-Hydroxyisobutyrate <=> (S)-Methylmalonate semialdehyde. (S)-3-Hydroxyisobutyrate + NAD+ <=> (S)-Methylmalonate semialdehyde + NADH + H+ (R05066, EC 1.1.1.31). Catalysed by 3-hydroxyisobutyrate dehydrogenase: J9880_18385.
* 3-Methylcrotonyl-CoA <=> 3-Hydroxyisovaleryl-CoA. 3-Hydroxyisovaleryl-CoA <=> 3-Methylcrotonyl-CoA + H2O (R04137, EC 4.2.1.17). Catalysed by 3-hydroxyacyl-CoA dehydrogenase / enoyl-CoA hydratase / 3-hydroxybutyryl-CoA epimerase: fadJ; 3-hydroxyacyl-CoA dehydrogenase / enoyl-CoA hydratase / 3-hydroxybutyryl-CoA epimerase / enoyl-CoA isomerase: fadB.
* L-Valine <=> 3-Methyl-2-oxobutanoic acid. L-Valine + 2-Oxoglutarate <=> 3-Methyl-2-oxobutanoic acid + L-Glutamate (R01214, EC 2.6.1.42). Catalysed by branched-chain amino acid aminotransferase: J9880_06885.
* L-Isoleucine <=> (S)-3-Methyl-2-oxopentanoic acid. L-Isoleucine + 2-Oxoglutarate <=> (S)-3-Methyl-2-oxopentanoic acid + L-Glutamate (R02199, EC 2.6.1.42). Catalysed by branched-chain amino acid aminotransferase: J9880_06885.

The pathway described above: Valine, leucine and isoleucine degradation - Rahnella victoriana
KEGG pathway rvc00280
Class: Metabolism > Amino acid metabolism
